Cobalamin transport and metabolism - Polaribacter cellanae
KEGG pathway pcea04980
Organism: Polaribacter cellanae (Prokaryotes > Bacteria > Bacteroidota > Polaribacter)
Derived from the reference map by orthology, which does not show that the pathway is active here.
Only part of this genome's gene assignments is listed here.
Class: Organismal Systems > Digestive system

Interactions and regulation (reference wiring, genes placed by orthology):
Key: -> activation, -| inhibition, => induced expression, =| repressed expression, --- binding, -+- dissociation, ..> indirect effect, -/- lost interaction, ... state change.
J3359_04590 [MMAB] -> Cob(II)alamin (binding/association)
Cobamide coenzyme -> scpA/J3359_17425 [MUT]
Cobamide coenzyme --- meaB
meaB --- scpA/J3359_17425 [MUT]

Genes:
J3359_14220: homocysteine S-methyltransferase family protein [K00548; EC 2.1.1.13]
metH (J3359_14225): methionine synthase [K00548; EC 2.1.1.13]
J3359_04590: cob(I)yrinic acid a,c-diamide adenosyltransferase [K00798; EC 2.5.1.17]
scpA (J3359_17415): methylmalonyl-CoA mutase [K01847; EC 5.4.99.2]
J3359_17425: methylmalonyl-CoA mutase subunit beta [K01847; EC 5.4.99.2]
meaB (J3359_01470): GTPase [K07588; EC 3.6.5.-]
